Organism: Thermovirga lienii DSM 17291. Proteins placed by automatic annotation (unreviewed entries).

Sub-pathway: FAD from FMN
Step 1 of 1: FAD synthase (EC 2.7.7.2); riboflavin kinase (EC 2.7.1.26). Genes: Tlie_0929 (G7V9W2)
  FMN + ATP + H(+) = FAD + diphosphate [RHEA:17237]
  riboflavin + ATP = FMN + ADP + H(+) [RHEA:14357]

Pathway: FAD biosynthesis (cofactor biosynthesis) in Thermovirga lienii DSM 17291.
